MapMan bin: Coenzyme metabolism > phylloquinone biosynthesis
Species: Secale cereale
Database: MapMan bin assignment (PLAZA 5.0)
Identifier: 7.14
Parent bin: Coenzyme metabolism
Child terms with annotated genes: Coenzyme metabolism > phylloquinone biosynthesis > salvage phytyl-diphosphate biosynthesis (1); Coenzyme metabolism > phylloquinone biosynthesis > isochorismate synthase (ICS) (2); Coenzyme metabolism > phylloquinone biosynthesis > multifunctional phylloquinone biosynthesis protein (PHYLLO) (1); Coenzyme metabolism > phylloquinone biosynthesis > 2-succinylbenzoate:CoA ligase (MenE) (1); Coenzyme metabolism > phylloquinone biosynthesis > 1,4-dihydroxy-2-naphthoyl-CoA synthase (MenB/DHNS) (1); Coenzyme metabolism > phylloquinone biosynthesis > 1,4-dihydroxy-2-naphthoyl-CoA thioesterase (MenH/DHNAT) (4); Coenzyme metabolism > phylloquinone biosynthesis > 1,4-dihydroxy-2-naphtoate-phytyltransferase (MenA/ABC4) (2); Coenzyme metabolism > phylloquinone biosynthesis > 2-phytyl-1,4-naphthoquinone methyltransferase (MenG) (1)

Coenzyme metabolism > phylloquinone biosynthesis > salvage phytyl-diphosphate biosynthesis (1):
GWHGASIY015901

Coenzyme metabolism > phylloquinone biosynthesis > isochorismate synthase (ICS) (2):
GWHGASIY019288, GWHGASIY019284

Coenzyme metabolism > phylloquinone biosynthesis > multifunctional phylloquinone biosynthesis protein (PHYLLO) (1):
GWHGASIY031849

Coenzyme metabolism > phylloquinone biosynthesis > 2-succinylbenzoate:CoA ligase (MenE) (1):
- GWHGASIY039456

Coenzyme metabolism > phylloquinone biosynthesis > 1,4-dihydroxy-2-naphthoyl-CoA synthase (MenB/DHNS) (1):
GWHGASIY015424

Coenzyme metabolism > phylloquinone biosynthesis > 1,4-dihydroxy-2-naphthoyl-CoA thioesterase (MenH/DHNAT) (4):
GWHGASIY001022, GWHGASIY013390, GWHGASIY018269, GWHGASIY032237

Coenzyme metabolism > phylloquinone biosynthesis > 1,4-dihydroxy-2-naphtoate-phytyltransferase (MenA/ABC4) (2):
- GWHGASIY036791
- GWHGASIY037563

Coenzyme metabolism > phylloquinone biosynthesis > 2-phytyl-1,4-naphthoquinone methyltransferase (MenG) (1):
- GWHGASIY009521
